Organism: Planococcus massiliensis. Proteins placed by automatic annotation (unreviewed entries).

Sub-pathway: UDP from UMP (UMPK route)
Step 1 of 1: UMP kinase (EC 2.7.4.22). Genes: pyrH (BN1080_01404, A0A098EL00)
  UMP + ATP = UDP + ADP [RHEA:24400]

Sub-pathway: CTP from UDP
Step 2 of 2: CTP synthase (glutamine hydrolyzing) (EC 6.3.4.2). Genes: pyrG (BN1080_00838, A0A098EI18)
  UTP + L-glutamine + ATP + H2O = CTP + L-glutamate + ADP + phosphate + 2 H(+) [RHEA:26426]
  UTP + NH4(+) + ATP = CTP + ADP + phosphate + 2 H(+) [RHEA:16597]
  L-glutamine + H2O = L-glutamate + NH4(+) [RHEA:15889]

Pathway: CTP biosynthesis via de novo pathway (pyrimidine metabolism) in Planococcus massiliensis.
